Virion - Adenovirus - Phasianus colchicus (Ring-necked pheasant)
KEGG pathway pcoc03267
Organism: Phasianus colchicus (Ring-necked pheasant) (Eukaryotes > Animals > Birds > Galliformes)
Derived from the reference map by orthology, which does not show that the pathway is active here.
Class: Genetic Information Processing > Information processing in viruses

[Genes]
- CXADR (116241964): coxsackievirus and adenovirus receptor isoform X1 [K06788]
- CD80 (116242113): T-lymphocyte activation antigen CD80 isoform X1 [K05412]
- CD86 (116239983): T-lymphocyte activation antigen CD86 [K05413]
